L-methionine biosynthesis via salvage pathway in Trichophyton soudanense CBS 452.61

Class: Amino-acid biosynthesis. Proteins placed by automatic annotation (unreviewed entries).

Sub-pathway: S-methyl-5-thio-alpha-D-ribose 1-phosphate from S-methyl-5'-thioadenosine (phosphorylase route)
Step 1 of 1: S-methyl-5'-thioadenosine phosphorylase (EC 2.4.2.28). Genes: H105_07503 (A0A022XIU7)
  S-methyl-5'-thioadenosine + phosphate = 5-(methylsulfanyl)-alpha-D-ribose 1-phosphate + adenine [RHEA:11852]

Sub-pathway: L-methionine from S-methyl-5-thio-alpha-D-ribose 1-phosphate
Step 1 of 6: S-methyl-5-thioribose-1-phosphate isomerase (EC 5.3.1.23). Genes: MRI1 (H105_06332, A0A022XM56)
  5-(methylsulfanyl)-alpha-D-ribose 1-phosphate = 5-(methylsulfanyl)-D-ribulose 1-phosphate [RHEA:19989]
Step 2 of 6: methylthioribulose 1-phosphate dehydratase (EC 4.2.1.109). Genes: MDE1 (H105_01114, A0A022Y4D3)
  5-(methylsulfanyl)-D-ribulose 1-phosphate = 5-methylsulfanyl-2,3-dioxopentyl phosphate + H2O [RHEA:15549]
Step 5 of 6: acireductone dioxygenase (Fe(2+)-requiring) (EC 1.13.11.54); acireductone dioxygenase (Ni(2+)-requiring) (EC 1.13.11.53). Genes: ADI1 (H105_01830, A0A022Y2Y2)
  1,2-dihydroxy-5-(methylsulfanyl)pent-1-en-3-one + O2 = 4-methylsulfanyl-2-oxobutanoate + formate + 2 H(+) [RHEA:24504]
  1,2-dihydroxy-5-(methylsulfanyl)pent-1-en-3-one + O2 = 3-(methylsulfanyl)propanoate + CO + formate + 2 H(+) [RHEA:14161]
